SKIC8: predicted functional interactions
Reactome functional interaction network. Organism: Homo sapiens.

- SKIC8 has a predicted functional interaction (classifier score) with DDB1 (0.94), DDX3X (0.89), LTN1 (0.89).